2769485.3 (emmamglass/ProbioticsAndWomensHealth): Selenocompound metabolism
Organism: Parvimonas parva
7 reactions and 19 genes.
The model file names no subsystems; reactions are grouped by the subsystem or pathway that their identifiers have in BiGG, VMH, KEGG or MetaCyc, so a group may be only a fragment of its pathway.
The model names genes by KEGG entries, such as amt:Amet_3492. These are probably homologs, not this organism's own genes.

reaction | equation | compartment | EC | gene rule | PMID
ATP:selenate adenylyltransferase | Selenate + ATP <-> PPi + Adenylylselenate | cytosol | 2.7.7.4 | amt:Amet_3492 or ksc:CD178_02331 or gak:X907_2153 or gfe:Gferi_06085 or alus:STSP2_00020 or vsc:VSVS12_00507 or brk:CWS35_01960 or rpd:RPD_1153 | -
Hydrogen selenide:NADP+ oxidoreductase | Selenite + 3 NADPH + 4 H+ <-> Selenide + 3 H2O + 3 NADP | cytosol | 1.8.1.-, 1.8.1.9 | tum:CBW65_19860 or pmic:NW74_03520 | -
Selenide,Water Dikinase | H2O + ATP + Selenide <-> Selenophosphate + Phosphate + AMP + H+ | cytosol | 2.7.9.3 | pmic:NW74_03820 or bmed:GYM46_14115 | -
Selenocysteine synthase | L-Seryl-tRNA(Sec) + Selenophosphate <-> L-Selenocysteinyl-tRNA(Sec) + Phosphate + 2 H+ | cytosol | 2.9.1.1 | pmic:NW74_03815 | -
methaneselenol:NADP+ oxidoreductase | Methylselenic acid + 2 NADPH + 3 H+ <-> Methaneselenol + 2 H2O + 2 NADP | cytosol | 1.8.1.9 | tum:CBW65_19860 or pmic:NW74_03520 | -
Selenocystathionine L-homocysteine-lyase (deaminating) | Selenocystathionine + H2O <-> Selenohomocysteine + NH3 + Pyruvate | cytosol | 4.4.1.8 | wvi:Weevi_1152 or pmic:NW74_04345 or tta:Theth_1508 | -
5-methyltetrahydropteroyltri-L-glutamate:L-selenohomocysteine Se-methyltransferase | 5-Methyltetrahydropteroyltri-L-glutamate + Selenohomocysteine <-> Selenomethionine + Tetrahydropteroyltri-L-glutamate | cytosol | 2.1.1.13, 2.1.1.14 | pmic:NW74_05540 or leo:AMK43_09260 or hic:NTHIC486_00959 | -

Genes: amt:Amet_3492, ksc:CD178_02331, gak:X907_2153, gfe:Gferi_06085, alus:STSP2_00020, vsc:VSVS12_00507, brk:CWS35_01960, rpd:RPD_1153, tum:CBW65_19860, pmic:NW74_03520, pmic:NW74_03820, bmed:GYM46_14115, wvi:Weevi_1152, pmic:NW74_04345, tta:Theth_1508, pmic:NW74_05540, leo:AMK43_09260, hic:NTHIC486_00959, pmic:NW74_03815